Pathway: Polyketide sugar unit biosynthesis - Flavisolibacter tropicus
KEGG pathway fla00523
Organism: Flavisolibacter tropicus (Prokaryotes > Bacteria > Bacteroidota > Flavisolibacter)
The steps and any description are KEGG's general ones. This genome's genes are matched to them by orthology.
Class: Metabolism > Metabolism of terpenoids and polyketides

[dTDP-L-Rha biosynthesis, Glc-1P => dTDP-L-Rha (module M00793, complete in this genome)]
1. D-Glucose 1-phosphate => dTDP-glucose. dTTP + D-Glucose 1-phosphate <=> Diphosphate + dTDP-glucose (R02328, EC 2.7.7.24). Catalysed by glucose-1-phosphate thymidylyltransferase: SY85_08150, SY85_20100.
2. dTDP-glucose => dTDP-4-oxo-6-deoxy-D-glucose. dTDP-glucose <=> dTDP-4-oxo-6-deoxy-D-glucose + H2O (R06513, EC 4.2.1.46). Catalysed by dTDP-glucose 4,6-dehydratase: SY85_20080, SY85_20090.
3. dTDP-4-oxo-6-deoxy-D-glucose <=> dTDP-4-dehydro-beta-L-rhamnose (R06514, EC 5.1.3.13). Catalysed by dTDP-4-dehydrorhamnose 3,5-epimerase: SY85_06820.
4. dTDP-4-dehydro-beta-L-rhamnose => dTDP-L-rhamnose. dTDP-L-rhamnose + NADP+ <=> dTDP-4-dehydro-beta-L-rhamnose + NADPH + H+ (R02777, EC 1.1.1.133). Catalysed by dTDP-4-dehydrorhamnose reductase: SY85_03290, SY85_06815.

[Modules complete in this genome]
* dTDP-L-Rha biosynthesis, Glc-1P => dTDP-L-Rha (M00793)
